Pathway: Cyanoamino acid metabolism - Georgenia wutianyii
KEGG pathway gez00460
Organism: Georgenia wutianyii (Prokaryotes > Bacteria > Actinomycetota > Georgenia)
The steps and any description are KEGG's general ones. This genome's genes are matched to them by orthology.
Only part of this genome's gene assignments is listed here.
Class: Metabolism > Metabolism of other amino acids

[Reactions]
  Formamide => Ammonia. Formamide + H2O <=> Formate + Ammonia (R00524, EC 3.5.1.49). Catalysed by formamidase: FE251_08505.
  L-Asparagine => L-Aspartate. L-Asparagine + H2O <=> L-Aspartate + Ammonia (R00485, EC 3.5.1.1). Catalysed by L-asparaginase: FE251_09095.
  3-Cyano-L-alanine => gamma-Glutamyl-beta-cyanoalanine. 3-Cyano-L-alanine + L-Glutamate <=> gamma-Glutamyl-beta-cyanoalanine + H2O (R03970, EC 2.3.2.2). Catalysed by gamma-glutamyltranspeptidase / glutathione hydrolase: FE251_11605.
  3-Aminopropiononitrile => gamma-Glutamyl-beta-aminopropiononitrile. 3-Aminopropiononitrile + L-Glutamate <=> gamma-Glutamyl-beta-aminopropiononitrile + H2O (R03971, EC 2.3.2.2). Catalysed by gamma-glutamyltranspeptidase / glutathione hydrolase: FE251_11605.
  Dhurrin => (S)-4-Hydroxymandelonitrile. Dhurrin + H2O <=> (S)-4-Hydroxymandelonitrile + beta-D-Glucose (R10035, EC 3.2.1.21). Catalysed by beta-glucosidase: FE251_09275, FE251_09810, FE251_10960; beta-glucosidase: FE251_03595, FE251_09840, FE251_12150.
  Glycine <=> L-Serine. 5,10-Methylenetetrahydrofolate + Glycine + H2O <=> Tetrahydrofolate + L-Serine (R00945, EC 2.1.2.1). Catalysed by glycine hydroxymethyltransferase: FE251_12625.
  Prunasin => Mandelonitrile. Prunasin + H2O <=> Mandelonitrile + D-Glucose (R02558, EC 3.2.1.21). Catalysed by beta-glucosidase: FE251_09275, FE251_09810, FE251_10960; beta-glucosidase: FE251_03595, FE251_09840, FE251_12150.
  Amygdalin => Prunasin. Prunasin + D-Glucose <=> Amygdalin + H2O (R02985, EC 3.2.1.21). Catalysed by beta-glucosidase: FE251_09275, FE251_09810, FE251_10960; beta-glucosidase: FE251_03595, FE251_09840, FE251_12150.
  Lotaustralin => (2R)-2-Hydroxy-2-methylbutanenitrile. Lotaustralin + H2O <=> (2R)-2-Hydroxy-2-methylbutanenitrile + beta-D-Glucose (R10039, EC 3.2.1.21). Catalysed by beta-glucosidase: FE251_09275, FE251_09810, FE251_10960; beta-glucosidase: FE251_03595, FE251_09840, FE251_12150.
  Linamarin => Acetone cyanohydrin. Linamarin + H2O <=> Acetone cyanohydrin + beta-D-Glucose (R10040, EC 3.2.1.21). Catalysed by beta-glucosidase: FE251_09275, FE251_09810, FE251_10960; beta-glucosidase: FE251_03595, FE251_09840, FE251_12150.
